Peroxisomal fatty acid beta-oxidation in Aspergillus tanneri

Class: Lipid metabolism. Proteins placed by automatic annotation (unreviewed entries).

Member: acyl-CoA oxidase (EC 1.3.3.6). Genes: EYZ11_010044 (A0A4S3J8G6)
  a 2,3-saturated acyl-CoA + O2 = a (2E)-enoyl-CoA + H2O2 [RHEA:38959]
